# DENND5A
Organism: Homo sapiens
Evidence: text mining, prediction, high-throughput screens or automatic expansion of pathway diagrams; not curated as such by hand
Identifier: Q6IQ26
Protein name: DENN domain-containing protein 5A

Text-mined or predicted regulation:
HIF1A (Hypoxia-inducible factor 1-alpha) regulates transcription of DENND5A [ARACNe-GTEx, HTRIdb, PAZAR, DoRothEA confidence D; PMID 19828020]
Transcription factors without a cited paper, each regulates transcription of DENND5A: CEBPA, CTCF, E2F1, E2F4, FOXA1, GATA2, HNF4A, RUNX1, SOX2, SPI1, STAT1, TFAP2C, TP53 [PAZAR, DoRothEA confidence D]; ETS1 [ARACNe-GTEx, PAZAR, DoRothEA confidence D]; HMBOX1, LEF1, MEF2C [ReMap, DoRothEA confidence D]; ZNF384 [JASPAR, ReMap, DoRothEA confidence C]